A KEGG organism pathway
Organism: Leisingera methylohalidivorans (Prokaryotes > Bacteria > Alphaproteobacteria > Leisingera)
The steps and any description are KEGG's general ones. This genome's genes are matched to them by orthology.
Only part of this genome's gene assignments is listed here.

Reactions
2-Hydroxy-5-methyl-cis,cis-muconate <=> 2-Oxo-5-methyl-cis-muconate (R05389, EC 5.3.2.6). Catalysed by 4-oxalocrotonate tautomerase: METH_16325, METH_17335.

The pathway described above: Xylene degradation - Leisingera methylohalidivorans
KEGG pathway lmd00622
Class: Metabolism > Xenobiotics biodegradation and metabolism
